Pinene, camphor and geraniol degradation - Kaistia sp. 32K
KEGG pathway kai00907
Organism: Kaistia sp. 32K (Prokaryotes > Bacteria > Alphaproteobacteria > Kaistia)
Projected from a reference pathway through KEGG orthologs, so not all of it need apply to this organism.
Class: Metabolism > Metabolism of terpenoids and polyketides

Reactions:
(2E)-5-Methylhexa-2,4-dienoyl-CoA => 3-Hydroxy-5-methylhex-4-enoyl-CoA. (2E)-5-Methylhexa-2,4-dienoyl-CoA + H2O <=> 3-Hydroxy-5-methylhex-4-enoyl-CoA (R08093, EC 4.2.1.17). Catalysed by enoyl-CoA hydratase: fadB (K32_46520).
cis-2-Methyl-5-isopropylhexa-2,5-dienoyl-CoA => 3-Hydroxy-2,6-dimethyl-5-methylene-heptanoyl-CoA. cis-2-Methyl-5-isopropylhexa-2,5-dienoyl-CoA + H2O <=> 3-Hydroxy-2,6-dimethyl-5-methylene-heptanoyl-CoA (R06411, EC 4.2.1.17). Catalysed by enoyl-CoA hydratase: fadB.
trans-2-Methyl-5-isopropylhexa-2,5-dienoyl-CoA => 3-Hydroxy-2,6-dimethyl-5-methylene-heptanoyl-CoA. trans-2-Methyl-5-isopropylhexa-2,5-dienoyl-CoA + H2O <=> 3-Hydroxy-2,6-dimethyl-5-methylene-heptanoyl-CoA (R06412, EC 4.2.1.17). Catalysed by enoyl-CoA hydratase: fadB.
